# RNA polymerase - Apis laboriosa (Himalayan honeybee)
KEGG pathway alab03020
Organism: Apis laboriosa (Himalayan honeybee) (Eukaryotes > Animals > Insects > Hymenoptera)
Genes are placed on KEGG's reference pathway by orthology. The organism may not use every step.
Class: Genetic Information Processing > Transcription

## Genes
  RpII140 (122715699): DNA-directed RNA polymerase II subunit RPB2 [K03010; EC 2.7.7.6]
  RpII215 (122713272): DNA-directed RNA polymerase II subunit RPB1 [K03006; EC 2.7.7.6]
  RpII33 (122711898): DNA-directed RNA polymerase II subunit RPB3 [K03011]
  Rpb11 (122712668): DNA-directed RNA polymerase II subunit RPB11 [K03008]
  Polr2D (122720859): DNA-directed RNA polymerase II subunit Rpb4 [K03012]
  Rpb7 (122716382): DNA-directed RNA polymerase II subunit RPB7 isoform X1 [K03015]
  RpII15 (122717697): DNA-directed RNA polymerase II subunit RPB9 [K03017]
  Polr2M (122718385): DNA-directed RNA polymerase II subunit GRINL1A [K21987]
  RpIII128 (122711826): DNA-directed RNA polymerase III subunit RPC2 isoform X1 [K03021; EC 2.7.7.6]
  Polr3A (122715332): DNA-directed RNA polymerase III subunit RPC1 isoform X1 [K03018; EC 2.7.7.6]
  l(2)37Cg (122711402): probable DNA-directed RNA polymerases I and III subunit RPAC2 [K03020]
  Polr1C (122720993): DNA-directed RNA polymerases I and III subunit RPAC1 [K03027]
  Polr3C (122719340): DNA-directed RNA polymerase III subunit RPC3 [K03023]
  RpIIIC53 (122712080): DNA-directed RNA polymerase III subunit RPC4 [K03026]
  Polr3E (122715593): DNA-directed RNA polymerase III subunit RPC5 [K14721]
  Polr3F (122715306): probable DNA-directed RNA polymerase III subunit RPC6 [K03025]
  Polr3G (122720656): DNA-directed RNA polymerase III subunit RPC7-like [K03024]
  Polr3H (122721164): DNA-directed RNA polymerase III subunit RPC8 [K03022]
  crcp (122712225): DNA-directed RNA polymerase III subunit RPC9-like [K25304]
  RpI135 (122718726): DNA-directed RNA polymerase I subunit RPA2 [K03002; EC 2.7.7.6]
  RpI1 (122719183): DNA-directed RNA polymerase I subunit RPA1 isoform X1 [K02999; EC 2.7.7.6]
  RpI12 (122710915): DNA-directed RNA polymerase I subunit RPA12 [K03000]
  Polr1F (122710631): uncharacterized protein PFB0145c [K03004]
  122712538: uncharacterized protein LOC122712538 isoform X1 [K03005]
  Rpb5 (122719431): DNA-directed RNA polymerases I, II, and III subunit RPABC1 [K03013]
  RpII18 (122710970): DNA-directed RNA polymerases I, II, and III subunit RPABC2 [K03014]
  Rpb8 (122715200): DNA-directed RNA polymerases I, II, and III subunit RPABC3 isoform X1 [K03016]
